Protein modification > N-linked glycosylation > dolichol-phosphate-linked oligosaccharide precursor assembly > ALG13-ALG14 UDP-N-acetylglucosamine transferase complex > ALG14 membrane-anchor component
Arabidopsis thaliana, MapMan bin assignment (Mercator4 X4, Ensembl Plants 39)

Identifier: 18.1.4.2.2
Parent bin: Protein modification > N-linked glycosylation > dolichol-phosphate-linked oligosaccharide precursor assembly > ALG13-ALG14 UDP-N-acetylglucosamine transferase complex

Genes assigned to this bin (1):
- AT4G18230 (UDP-N-acetylglucosamine transferase subunit ALG14-like protein)
